Organism: Propioniferax innocua. Proteins placed by automatic annotation (unreviewed entries).

Member: glycine hydroxymethyltransferase (EC 2.1.2.1). Genes: glyA (FB460_1887, A0A542ZCF7)
  (6R)-5,10-methylene-5,6,7,8-tetrahydrofolate + glycine + H2O = (6S)-5,6,7,8-tetrahydrofolate + L-serine [RHEA:15481]
Member: methenyltetrahydrofolate cyclohydrolase (EC 3.5.4.9); methylenetetrahydrofolate dehydrogenase (NADP(+)) (EC 1.5.1.5). Genes: folD (FB460_0952, A0A542ZS33)
  (6R)-5,10-methenyltetrahydrofolate + H2O = (6R)-10-formyltetrahydrofolate + H(+) [RHEA:23700]
  (6R)-5,10-methylene-5,6,7,8-tetrahydrofolate + NADP(+) = (6R)-5,10-methenyltetrahydrofolate + NADPH [RHEA:22812]

Pathway: tetrahydrofolate interconversion (one-carbon metabolism) in Propioniferax innocua.
